Regulon: augustus_masked-scaffold3506-abinit-gene-1.0 targets (part 2 of 3)
Species: Eragrostis tef
Database: PlantRegMap
Method: promoter motif matches that lie in conserved elements or pass the FunTFBS conservation filter

Targets with a motif in a conserved element, continued:
maker-scaffold1097-snap-gene-0.35 maker-scaffold5194-augustus-gene-0.23 augustus_masked-scaffold5564-abinit-gene-0.2 maker-scaffold504-snap-gene-2.57 maker-scaffold12589-augustus-gene-0.8 snap_masked-scaffold4547-abinit-gene-2.13 snap_masked-scaffold1915-abinit-gene-1.29 maker-scaffold981-snap-gene-0.39 snap_masked-scaffold3399-abinit-gene-0.6 maker-scaffold1510-augustus-gene-0.33 snap_masked-scaffold82-abinit-gene-1.11 snap_masked-scaffold5275-abinit-gene-0.15 maker-scaffold1902-snap-gene-0.47 maker-scaffold9831-snap-gene-0.26 maker-scaffold3402-snap-gene-0.29 maker-scaffold616-snap-gene-2.60 augustus_masked-scaffold4239-abinit-gene-0.5 maker-scaffold931-augustus-gene-1.22 maker-scaffold7926-snap-gene-0.19 snap_masked-scaffold2914-abinit-gene-0.12 maker-scaffold7497-augustus-gene-0.29 maker-scaffold8860-augustus-gene-0.30 augustus_masked-scaffold6862-abinit-gene-0.2 maker-scaffold2654-augustus-gene-0.29 maker-scaffold1115-snap-gene-0.33
snap_masked-scaffold6375-abinit-gene-0.5 maker-scaffold2829-snap-gene-0.13 maker-scaffold7415-snap-gene-0.30 maker-scaffold878-augustus-gene-0.21 maker-scaffold9036-augustus-gene-0.15 augustus_masked-scaffold7344-abinit-gene-0.3 maker-scaffold3133-snap-gene-0.24 maker-scaffold2466-augustus-gene-0.22 maker-scaffold9172-augustus-gene-0.16 maker-scaffold3423-snap-gene-0.49 maker-scaffold1138-snap-gene-1.43 maker-scaffold4823-snap-gene-0.48 maker-scaffold9972-snap-gene-0.50 maker-scaffold5029-augustus-gene-0.24 maker-scaffold1268-snap-gene-0.18 maker-scaffold3710-snap-gene-0.32 maker-scaffold525-augustus-gene-1.28 maker-scaffold616-augustus-gene-0.32 maker-scaffold4280-augustus-gene-0.23 maker-scaffold1346-snap-gene-0.64 maker-scaffold7701-augustus-gene-0.11 snap_masked-scaffold3095-abinit-gene-1.10 maker-scaffold2443-snap-gene-2.36 maker-scaffold991-snap-gene-1.29 maker-scaffold1281-augustus-gene-1.39
maker-scaffold458-snap-gene-1.49 maker-scaffold4758-snap-gene-0.11 maker-scaffold633-snap-gene-0.38 maker-scaffold5151-augustus-gene-0.25 maker-scaffold8765-augustus-gene-0.24 maker-scaffold4494-augustus-gene-0.14 maker-scaffold4897-snap-gene-0.28 maker-scaffold589-augustus-gene-0.32 maker-scaffold9978-augustus-gene-0.44 maker-scaffold1116-augustus-gene-0.39 maker-scaffold15-snap-gene-0.49 maker-scaffold1365-augustus-gene-1.52 snap_masked-scaffold7165-abinit-gene-0.19 maker-scaffold4-snap-gene-0.21 maker-scaffold4604-augustus-gene-1.25 maker-scaffold1483-augustus-gene-0.34 maker-scaffold5534-augustus-gene-0.33 snap_masked-scaffold925-abinit-gene-1.26 maker-scaffold2745-snap-gene-1.12 maker-scaffold1039-snap-gene-3.61 maker-scaffold5032-augustus-gene-0.23 augustus_masked-scaffold5483-abinit-gene-1.0 snap_masked-scaffold770-abinit-gene-0.20 maker-scaffold16592-snap-gene-0.19 snap_masked-scaffold5865-abinit-gene-0.19
maker-scaffold7208-snap-gene-0.34 maker-scaffold2152-snap-gene-0.34 maker-scaffold2197-snap-gene-0.24 maker-scaffold176-snap-gene-0.41 snap_masked-scaffold1502-abinit-gene-0.21 maker-scaffold4420-snap-gene-1.28 maker-scaffold3541-augustus-gene-1.53 maker-scaffold3496-augustus-gene-0.37 maker-scaffold2400-snap-gene-0.45 maker-scaffold7796-snap-gene-0.10 maker-scaffold5913-augustus-gene-3.6 maker-scaffold10560-augustus-gene-0.34 maker-scaffold3171-snap-gene-0.22 maker-scaffold2746-snap-gene-0.33 maker-scaffold297-snap-gene-1.46 maker-scaffold5280-augustus-gene-0.34 snap_masked-scaffold17555-abinit-gene-0.14 maker-scaffold4231-augustus-gene-0.22 snap_masked-scaffold3715-abinit-gene-0.36 maker-scaffold391-snap-gene-0.23 maker-scaffold2832-augustus-gene-0.31 maker-scaffold7258-snap-gene-0.30 maker-scaffold2133-augustus-gene-0.21 augustus_masked-scaffold287-abinit-gene-0.6 augustus_masked-scaffold2786-abinit-gene-0.11
maker-scaffold1536-snap-gene-2.49 maker-scaffold7621-snap-gene-0.30 snap_masked-scaffold2321-abinit-gene-0.21 maker-scaffold115-snap-gene-2.40 maker-scaffold7094-snap-gene-0.10 maker-scaffold1538-snap-gene-0.33 maker-scaffold12448-augustus-gene-0.8 maker-scaffold22-augustus-gene-0.40 maker-scaffold3167-snap-gene-1.66 maker-scaffold2698-augustus-gene-0.30 maker-scaffold1376-augustus-gene-1.30 maker-scaffold2790-snap-gene-1.38 maker-scaffold7505-augustus-gene-0.36 snap_masked-scaffold7842-abinit-gene-0.15 maker-scaffold319-snap-gene-1.27 maker-scaffold8804-snap-gene-0.20 maker-scaffold2806-augustus-gene-0.46 maker-scaffold3763-snap-gene-1.51 maker-scaffold10091-snap-gene-0.25 maker-scaffold5792-augustus-gene-0.34 snap_masked-scaffold5567-abinit-gene-2.12 maker-scaffold6255-augustus-gene-0.34 maker-scaffold5326-augustus-gene-0.16 maker-scaffold16328-snap-gene-0.10 augustus_masked-scaffold12238-abinit-gene-0.0
maker-scaffold4627-snap-gene-1.48 maker-scaffold90-snap-gene-1.61 maker-scaffold8123-augustus-gene-0.36 maker-scaffold7102-snap-gene-0.11 maker-scaffold525-snap-gene-2.37 maker-scaffold474-augustus-gene-0.37 maker-scaffold6631-augustus-gene-0.30 maker-scaffold5803-snap-gene-0.38 maker-scaffold10604-augustus-gene-0.23 snap_masked-scaffold2003-abinit-gene-1.34 maker-scaffold5831-snap-gene-0.49 maker-scaffold3809-augustus-gene-0.28 maker-scaffold12959-augustus-gene-0.9 maker-scaffold6042-snap-gene-1.56 maker-scaffold1906-augustus-gene-2.38 maker-scaffold1899-augustus-gene-0.50 maker-scaffold4696-snap-gene-2.38 maker-scaffold2276-snap-gene-0.24 maker-scaffold561-augustus-gene-0.20 augustus_masked-scaffold1050-abinit-gene-0.6 maker-scaffold10208-augustus-gene-0.39 snap_masked-scaffold9197-abinit-gene-0.25 maker-scaffold500-snap-gene-0.45 maker-scaffold1853-snap-gene-0.39 maker-scaffold7505-augustus-gene-0.34
maker-scaffold6670-augustus-gene-0.39 maker-scaffold3060-snap-gene-0.41 snap_masked-scaffold11414-abinit-gene-0.2 maker-scaffold496-snap-gene-0.29 maker-scaffold75-augustus-gene-0.27 maker-scaffold3449-augustus-gene-0.32 augustus_masked-scaffold968-abinit-gene-0.5 maker-scaffold9948-snap-gene-0.20 snap_masked-scaffold6727-abinit-gene-1.5 maker-scaffold8157-augustus-gene-0.17 maker-scaffold6440-augustus-gene-0.17 maker-scaffold442-snap-gene-2.31 maker-scaffold8824-snap-gene-0.15 maker-scaffold11185-snap-gene-0.27 maker-scaffold6766-snap-gene-0.27 maker-scaffold1433-augustus-gene-1.44 maker-scaffold1313-augustus-gene-1.31 snap_masked-scaffold12082-abinit-gene-0.26 maker-scaffold9896-augustus-gene-1.40 snap_masked-scaffold3240-abinit-gene-0.21 augustus_masked-scaffold3809-abinit-gene-0.6 augustus_masked-scaffold696-abinit-gene-0.7 augustus_masked-scaffold3334-abinit-gene-1.8 augustus_masked-scaffold2913-abinit-gene-2.4 snap_masked-scaffold430-abinit-gene-0.19
maker-scaffold1356-augustus-gene-0.28 maker-scaffold2189-snap-gene-0.24 snap_masked-scaffold3628-abinit-gene-0.16 maker-scaffold3761-augustus-gene-0.46 maker-scaffold553-snap-gene-4.34 maker-scaffold4172-augustus-gene-1.20 maker-scaffold6791-snap-gene-0.14 maker-scaffold4198-snap-gene-0.11 maker-scaffold7689-augustus-gene-0.53 maker-scaffold2085-augustus-gene-0.24 augustus_masked-scaffold1022-abinit-gene-0.1 snap_masked-scaffold3223-abinit-gene-2.32 maker-scaffold904-augustus-gene-0.34 augustus_masked-scaffold2397-abinit-gene-1.6 snap_masked-scaffold4027-abinit-gene-0.23 maker-scaffold2566-augustus-gene-1.62 maker-scaffold6306-snap-gene-0.50 snap_masked-scaffold12897-abinit-gene-0.9 augustus_masked-scaffold12314-abinit-gene-0.0 maker-scaffold1780-augustus-gene-0.26 maker-scaffold3785-augustus-gene-0.40 maker-scaffold5202-snap-gene-0.49 maker-scaffold4453-snap-gene-1.14 maker-scaffold3150-snap-gene-0.34 snap_masked-scaffold5795-abinit-gene-0.26
snap_masked-scaffold2738-abinit-gene-0.29 maker-scaffold6582-augustus-gene-0.7 maker-scaffold6533-augustus-gene-0.49 maker-scaffold3634-snap-gene-0.38 maker-scaffold446-augustus-gene-0.32 maker-scaffold6153-snap-gene-0.46 maker-scaffold3460-augustus-gene-1.24 maker-scaffold6671-augustus-gene-0.31 maker-scaffold3496-snap-gene-0.46 maker-scaffold574-augustus-gene-1.29 maker-scaffold2369-augustus-gene-0.31 maker-scaffold1595-snap-gene-0.29 maker-scaffold10161-augustus-gene-0.33 maker-scaffold2922-snap-gene-0.46 maker-scaffold5610-augustus-gene-0.28 augustus_masked-scaffold18107-abinit-gene-0.1 maker-scaffold4157-snap-gene-0.27 maker-scaffold1850-augustus-gene-2.22 maker-scaffold13420-augustus-gene-0.16 maker-scaffold105-augustus-gene-4.51 maker-scaffold4566-snap-gene-0.43 maker-scaffold1314-augustus-gene-3.45 maker-scaffold7932-augustus-gene-1.13 maker-scaffold2281-augustus-gene-0.33 snap_masked-scaffold696-abinit-gene-0.19
augustus_masked-scaffold603-abinit-gene-1.5 maker-scaffold3732-augustus-gene-0.22 maker-scaffold139-snap-gene-0.19 maker-scaffold2788-snap-gene-1.49 maker-scaffold13964-snap-gene-0.20 maker-scaffold11071-augustus-gene-0.27 maker-scaffold5727-augustus-gene-0.20 augustus_masked-scaffold8087-abinit-gene-0.1 maker-scaffold4812-augustus-gene-0.34 maker-scaffold202-augustus-gene-0.24 maker-scaffold7615-snap-gene-0.18 maker-scaffold586-snap-gene-0.38 maker-scaffold1919-augustus-gene-0.32 maker-scaffold5033-snap-gene-0.20 maker-scaffold131-snap-gene-0.30 maker-scaffold2418-augustus-gene-0.33 maker-scaffold1093-augustus-gene-0.36 snap_masked-scaffold7456-abinit-gene-0.8 maker-scaffold2779-snap-gene-1.70 maker-scaffold5164-augustus-gene-0.48 maker-scaffold1039-snap-gene-4.22 maker-scaffold2326-snap-gene-1.56 maker-scaffold10297-augustus-gene-0.27 maker-scaffold587-augustus-gene-2.29 snap_masked-scaffold4011-abinit-gene-0.21
maker-scaffold10372-snap-gene-0.25 maker-scaffold1850-snap-gene-1.46 augustus_masked-scaffold16247-abinit-gene-0.0 maker-scaffold587-snap-gene-2.42 maker-scaffold610-augustus-gene-1.45 snap_masked-scaffold7481-abinit-gene-0.12 maker-scaffold2910-snap-gene-1.51 snap_masked-scaffold609-abinit-gene-0.18 maker-scaffold879-augustus-gene-1.36 maker-scaffold2028-augustus-gene-2.25 augustus_masked-scaffold6072-abinit-gene-1.2 maker-scaffold2486-augustus-gene-0.25 maker-scaffold5457-snap-gene-0.40 maker-scaffold4655-augustus-gene-0.38 maker-scaffold2326-augustus-gene-1.42 maker-scaffold781-augustus-gene-3.34 maker-scaffold4369-augustus-gene-0.27 maker-scaffold2088-snap-gene-0.42 maker-scaffold2913-augustus-gene-1.29 maker-scaffold1669-snap-gene-0.27 maker-scaffold877-snap-gene-0.16 maker-scaffold575-snap-gene-0.25 maker-scaffold2281-augustus-gene-0.30 maker-scaffold2910-snap-gene-1.48 maker-scaffold377-augustus-gene-0.18
maker-scaffold1279-augustus-gene-1.40 maker-scaffold6957-snap-gene-0.30 snap_masked-scaffold1772-abinit-gene-0.22 maker-scaffold3096-augustus-gene-1.50 snap_masked-scaffold826-abinit-gene-1.14 maker-scaffold4342-snap-gene-2.16 maker-scaffold756-snap-gene-0.49 maker-scaffold1135-augustus-gene-0.41 maker-scaffold2033-augustus-gene-0.36 snap_masked-scaffold6999-abinit-gene-0.15 maker-scaffold2811-snap-gene-0.32 maker-scaffold1662-augustus-gene-0.30 snap_masked-scaffold2428-abinit-gene-1.16 maker-scaffold6552-snap-gene-0.41 augustus_masked-scaffold4297-abinit-gene-0.8 maker-scaffold1004-augustus-gene-0.41 maker-scaffold2871-augustus-gene-2.39 maker-scaffold3537-augustus-gene-0.17 maker-scaffold746-snap-gene-0.56 maker-scaffold2779-augustus-gene-1.57 maker-scaffold9978-snap-gene-0.52 maker-scaffold10016-augustus-gene-0.10 maker-scaffold1794-augustus-gene-0.32 maker-scaffold12102-snap-gene-0.12 maker-scaffold8816-augustus-gene-0.36
maker-scaffold166-snap-gene-1.35 maker-scaffold585-augustus-gene-0.35 maker-scaffold3215-snap-gene-0.34 augustus_masked-scaffold2307-abinit-gene-1.12 maker-scaffold7116-augustus-gene-0.22 snap_masked-scaffold5780-abinit-gene-1.31 maker-scaffold4050-snap-gene-0.28 maker-scaffold8181-snap-gene-0.31 maker-scaffold9233-snap-gene-0.13 augustus_masked-scaffold3265-abinit-gene-0.0 augustus_masked-scaffold6523-abinit-gene-1.1 snap_masked-scaffold11114-abinit-gene-0.27 maker-scaffold5436-snap-gene-0.39 maker-scaffold4640-snap-gene-1.25 snap_masked-scaffold1302-abinit-gene-3.7 maker-scaffold2340-augustus-gene-1.31 augustus_masked-scaffold7347-abinit-gene-2.0 augustus_masked-scaffold756-abinit-gene-1.7 maker-scaffold324-augustus-gene-1.29 maker-scaffold3430-augustus-gene-1.46 maker-scaffold4701-snap-gene-0.37 snap_masked-scaffold2727-abinit-gene-1.7 snap_masked-scaffold2050-abinit-gene-0.33 maker-scaffold602-snap-gene-0.45 augustus_masked-scaffold2694-abinit-gene-0.4
maker-scaffold1068-snap-gene-1.33 maker-scaffold3267-augustus-gene-1.27 snap_masked-scaffold8825-abinit-gene-0.26 maker-scaffold5159-snap-gene-0.42 maker-scaffold8991-augustus-gene-0.30 snap_masked-scaffold1850-abinit-gene-0.15 maker-scaffold12825-augustus-gene-0.3 maker-scaffold722-snap-gene-2.41 augustus_masked-scaffold2401-abinit-gene-0.1 maker-scaffold1007-snap-gene-0.46 maker-scaffold630-snap-gene-2.46 maker-scaffold10091-snap-gene-0.22 maker-scaffold1292-augustus-gene-1.39 maker-scaffold193-augustus-gene-0.29 maker-scaffold9653-augustus-gene-0.13 maker-scaffold1889-augustus-gene-2.18 maker-scaffold5640-snap-gene-0.33 maker-scaffold496-augustus-gene-0.25 maker-scaffold2443-augustus-gene-4.40 maker-scaffold4870-snap-gene-0.13 maker-scaffold3967-snap-gene-0.23 maker-scaffold6887-augustus-gene-0.35 maker-scaffold1244-augustus-gene-0.13 maker-scaffold15414-snap-gene-0.10 maker-scaffold4976-snap-gene-0.21
maker-scaffold1963-augustus-gene-0.15 maker-scaffold3196-augustus-gene-1.30 maker-scaffold62-augustus-gene-0.33 snap_masked-scaffold4725-abinit-gene-0.18 maker-scaffold467-snap-gene-0.46 snap_masked-scaffold1429-abinit-gene-2.24 snap_masked-scaffold1218-abinit-gene-0.11 maker-scaffold9171-snap-gene-0.24 maker-scaffold6267-snap-gene-0.16 maker-scaffold203-snap-gene-0.37 maker-scaffold2616-augustus-gene-1.32 maker-scaffold4484-snap-gene-0.36 maker-scaffold2071-snap-gene-2.47 maker-scaffold2754-augustus-gene-0.39 maker-scaffold768-augustus-gene-0.28 maker-scaffold2050-snap-gene-0.57 maker-scaffold8589-snap-gene-0.22 maker-scaffold740-augustus-gene-0.32 maker-scaffold643-augustus-gene-2.36 maker-scaffold1109-snap-gene-1.50 maker-scaffold1261-snap-gene-0.31 augustus_masked-scaffold504-abinit-gene-1.6 maker-scaffold3378-snap-gene-1.47 snap_masked-scaffold570-abinit-gene-0.15 maker-scaffold5358-snap-gene-1.8
maker-scaffold149-augustus-gene-1.28 maker-scaffold376-snap-gene-0.30 maker-scaffold9786-augustus-gene-0.30 maker-scaffold4079-snap-gene-0.14 maker-scaffold2497-augustus-gene-0.41 maker-scaffold2153-augustus-gene-1.45 snap_masked-scaffold2784-abinit-gene-0.16 maker-scaffold9846-augustus-gene-0.26 maker-scaffold6031-snap-gene-0.70 augustus_masked-scaffold3247-abinit-gene-1.11 maker-scaffold1676-augustus-gene-1.33 maker-scaffold9726-augustus-gene-0.12 maker-scaffold10929-augustus-gene-0.18 maker-scaffold390-augustus-gene-2.53 maker-scaffold2403-snap-gene-0.50 augustus_masked-scaffold2360-abinit-gene-3.2 maker-scaffold1452-augustus-gene-0.38 maker-scaffold1898-augustus-gene-0.45 maker-scaffold2749-snap-gene-0.44 maker-scaffold7989-snap-gene-0.47 maker-scaffold100-snap-gene-1.59 maker-scaffold661-snap-gene-1.52 maker-scaffold1753-snap-gene-1.31 maker-scaffold7842-augustus-gene-2.35 maker-scaffold62-augustus-gene-1.41
maker-scaffold271-augustus-gene-1.29 maker-scaffold2242-snap-gene-0.32 snap_masked-scaffold1875-abinit-gene-0.24 maker-scaffold1896-augustus-gene-0.31 maker-scaffold2782-augustus-gene-2.28 maker-scaffold3167-snap-gene-1.59 maker-scaffold4845-augustus-gene-0.14 augustus_masked-scaffold1145-abinit-gene-1.13 maker-scaffold2705-augustus-gene-0.25 maker-scaffold566-snap-gene-0.34 maker-scaffold5912-augustus-gene-0.38 maker-scaffold10896-augustus-gene-0.31 maker-scaffold3291-augustus-gene-0.25 maker-scaffold2256-augustus-gene-0.32 maker-scaffold3851-augustus-gene-1.49 maker-scaffold7500-augustus-gene-0.43 maker-scaffold4314-snap-gene-0.36 maker-scaffold10273-augustus-gene-0.22 maker-scaffold2321-snap-gene-0.26 snap_masked-scaffold3715-abinit-gene-0.20 maker-scaffold226-augustus-gene-2.17 maker-scaffold2897-snap-gene-2.11 maker-scaffold3463-augustus-gene-0.34 maker-scaffold3602-snap-gene-0.40 maker-scaffold4406-augustus-gene-2.16
maker-scaffold3541-snap-gene-1.58 maker-scaffold1972-snap-gene-0.39 maker-scaffold698-snap-gene-0.55 maker-scaffold387-augustus-gene-1.19 maker-scaffold1728-snap-gene-1.40 maker-scaffold3234-augustus-gene-0.58 snap_masked-scaffold2914-abinit-gene-0.11 maker-scaffold8230-augustus-gene-0.12 maker-scaffold2397-augustus-gene-1.37 maker-scaffold11630-snap-gene-0.7 maker-scaffold1643-snap-gene-0.30 maker-scaffold99-snap-gene-2.43 maker-scaffold7119-augustus-gene-0.20 maker-scaffold3047-snap-gene-1.14 maker-scaffold2028-augustus-gene-1.31 maker-scaffold9544-snap-gene-0.27 snap_masked-scaffold2759-abinit-gene-0.9 snap_masked-scaffold4113-abinit-gene-0.17 maker-scaffold2021-snap-gene-0.36 maker-scaffold9978-augustus-gene-0.41 maker-scaffold3706-augustus-gene-0.30 maker-scaffold781-augustus-gene-4.37 maker-scaffold3930-snap-gene-0.21 maker-scaffold4715-augustus-gene-0.17 augustus_masked-scaffold4911-abinit-gene-0.5
maker-scaffold10233-augustus-gene-0.15 maker-scaffold2471-snap-gene-0.21 maker-scaffold1372-snap-gene-1.52 augustus_masked-scaffold11196-abinit-gene-0.1 maker-scaffold5477-snap-gene-0.50 maker-scaffold4325-snap-gene-0.20 snap_masked-scaffold7047-abinit-gene-0.12 maker-scaffold119-snap-gene-1.47 maker-scaffold5186-augustus-gene-0.26 maker-scaffold5744-snap-gene-1.13 maker-scaffold4342-snap-gene-1.31 snap_masked-scaffold15510-abinit-gene-0.7 maker-scaffold1118-snap-gene-1.39 augustus_masked-scaffold6267-abinit-gene-0.5 maker-scaffold7057-augustus-gene-0.29 maker-scaffold4318-augustus-gene-0.30 maker-scaffold37-augustus-gene-0.30 maker-scaffold509-snap-gene-1.33 maker-scaffold1596-augustus-gene-1.42 maker-scaffold2636-augustus-gene-2.39 maker-scaffold442-augustus-gene-0.45 maker-scaffold194-augustus-gene-0.37 maker-scaffold8674-snap-gene-0.20 maker-scaffold3395-augustus-gene-1.18 maker-scaffold440-snap-gene-1.23
maker-scaffold1662-snap-gene-0.39 maker-scaffold1292-snap-gene-0.33 augustus_masked-scaffold1418-abinit-gene-1.1 maker-scaffold3435-snap-gene-2.16 maker-scaffold6766-snap-gene-0.25 maker-scaffold2811-snap-gene-0.35 maker-scaffold2840-snap-gene-1.54 maker-scaffold2598-augustus-gene-1.23 maker-scaffold1281-augustus-gene-0.34 snap_masked-scaffold4609-abinit-gene-0.33 maker-scaffold9682-augustus-gene-1.14 maker-scaffold4692-snap-gene-0.31 maker-scaffold9910-snap-gene-0.18 maker-scaffold2066-augustus-gene-0.41 maker-scaffold5350-snap-gene-1.66 augustus_masked-scaffold1104-abinit-gene-1.9 maker-scaffold9213-snap-gene-0.29 maker-scaffold4431-snap-gene-3.47 maker-scaffold6884-augustus-gene-0.40 maker-scaffold2961-augustus-gene-1.20 snap_masked-scaffold1850-abinit-gene-2.18 maker-scaffold2856-snap-gene-0.32 maker-scaffold18724-snap-gene-0.7 maker-scaffold3635-snap-gene-0.30 maker-scaffold1109-augustus-gene-1.43
maker-scaffold156-augustus-gene-0.21 maker-scaffold55-augustus-gene-1.36 maker-scaffold11477-snap-gene-0.18 maker-scaffold4725-snap-gene-1.54 augustus_masked-scaffold6007-abinit-gene-0.3 maker-scaffold839-augustus-gene-1.37 maker-scaffold4216-snap-gene-1.40 maker-scaffold2717-snap-gene-0.47 snap_masked-scaffold6953-abinit-gene-0.27 maker-scaffold1260-augustus-gene-0.41 augustus_masked-scaffold7009-abinit-gene-2.5 maker-scaffold105-snap-gene-3.60 augustus_masked-scaffold7562-abinit-gene-0.5 maker-scaffold610-augustus-gene-1.39 maker-scaffold17213-snap-gene-0.9 maker-scaffold1642-augustus-gene-1.17 maker-scaffold3435-snap-gene-2.15 maker-scaffold2390-augustus-gene-0.17 augustus_masked-scaffold2485-abinit-gene-0.9 maker-scaffold9110-augustus-gene-0.26 maker-scaffold2790-snap-gene-0.45 maker-scaffold9365-snap-gene-0.39 maker-scaffold3223-augustus-gene-2.52 augustus_masked-scaffold548-abinit-gene-0.9 maker-scaffold7855-augustus-gene-0.10
maker-scaffold3615-snap-gene-0.21 maker-scaffold6915-snap-gene-0.41 maker-scaffold624-augustus-gene-1.27 augustus_masked-scaffold1016-abinit-gene-0.6 maker-scaffold5799-augustus-gene-0.24 snap_masked-scaffold2093-abinit-gene-1.7 snap_masked-scaffold2824-abinit-gene-0.7 maker-scaffold5345-snap-gene-0.45 maker-scaffold1292-snap-gene-0.34 maker-scaffold6491-snap-gene-0.28 maker-scaffold3338-snap-gene-1.33 maker-scaffold1757-augustus-gene-1.47 augustus_masked-scaffold112-abinit-gene-0.0 maker-scaffold1363-snap-gene-0.47 augustus_masked-scaffold3829-abinit-gene-0.3 maker-scaffold1899-augustus-gene-1.24 maker-scaffold5357-augustus-gene-0.37 maker-scaffold981-augustus-gene-1.35 maker-scaffold1145-snap-gene-0.27 maker-scaffold6517-augustus-gene-1.15 maker-scaffold525-snap-gene-3.51 maker-scaffold1083-augustus-gene-1.42 snap_masked-scaffold1636-abinit-gene-2.14 maker-scaffold214-augustus-gene-0.35 maker-scaffold166-snap-gene-0.33
maker-scaffold442-snap-gene-3.17 maker-scaffold6175-augustus-gene-0.34 maker-scaffold676-augustus-gene-0.42 maker-scaffold3851-augustus-gene-1.48 maker-scaffold628-augustus-gene-0.24 maker-scaffold629-snap-gene-3.27 maker-scaffold4351-augustus-gene-1.8 maker-scaffold7282-augustus-gene-0.52 maker-scaffold1493-augustus-gene-0.30 maker-scaffold5147-snap-gene-0.46 maker-scaffold8793-augustus-gene-0.28 maker-scaffold22-snap-gene-1.24 maker-scaffold5674-snap-gene-0.36 maker-scaffold8819-snap-gene-0.22 maker-scaffold7949-snap-gene-0.38 augustus_masked-scaffold1165-abinit-gene-0.1 maker-scaffold2588-snap-gene-0.25 maker-scaffold1362-snap-gene-0.50 augustus_masked-scaffold4556-abinit-gene-0.3 maker-scaffold3116-augustus-gene-0.30 maker-scaffold6231-augustus-gene-0.31 maker-scaffold4039-augustus-gene-0.7 maker-scaffold2627-augustus-gene-0.25 maker-scaffold3665-augustus-gene-0.24 maker-scaffold8520-augustus-gene-0.28
maker-scaffold2449-snap-gene-0.44 maker-scaffold13020-snap-gene-0.5 maker-scaffold2749-snap-gene-0.45 maker-scaffold8810-augustus-gene-0.41 maker-scaffold442-snap-gene-2.29 maker-scaffold2585-augustus-gene-0.33 augustus_masked-scaffold2857-abinit-gene-1.0 snap_masked-scaffold1281-abinit-gene-1.33 maker-scaffold5621-snap-gene-0.22 maker-scaffold3106-snap-gene-0.56 maker-scaffold3591-snap-gene-0.38 maker-scaffold640-snap-gene-1.24 maker-scaffold2217-augustus-gene-0.35 maker-scaffold2795-snap-gene-0.18 maker-scaffold3958-augustus-gene-4.31 snap_masked-scaffold11235-abinit-gene-0.5 maker-scaffold11985-snap-gene-0.15 maker-scaffold8466-augustus-gene-0.37 maker-scaffold954-augustus-gene-0.43 maker-scaffold3460-augustus-gene-3.8 maker-scaffold456-snap-gene-1.47 maker-scaffold2697-augustus-gene-1.41 maker-scaffold5032-augustus-gene-0.19 snap_masked-scaffold4106-abinit-gene-1.19 maker-scaffold4887-augustus-gene-0.24
maker-scaffold1345-augustus-gene-0.46 maker-scaffold3763-snap-gene-1.46 maker-scaffold204-augustus-gene-1.23 maker-scaffold5638-snap-gene-0.36 maker-scaffold4314-augustus-gene-1.39 maker-scaffold6642-augustus-gene-0.29 maker-scaffold2855-snap-gene-0.54 snap_masked-scaffold1533-abinit-gene-0.15 maker-scaffold1691-augustus-gene-1.14 maker-scaffold1468-snap-gene-0.48 maker-scaffold2847-snap-gene-0.30 maker-scaffold1916-snap-gene-0.51 augustus_masked-scaffold2832-abinit-gene-0.3 augustus_masked-scaffold5042-abinit-gene-0.14 maker-scaffold3102-augustus-gene-0.26 maker-scaffold1658-snap-gene-0.53 maker-scaffold2788-snap-gene-3.46 maker-scaffold1973-augustus-gene-0.32 maker-scaffold914-augustus-gene-2.30 maker-scaffold1596-snap-gene-2.42 maker-scaffold8252-augustus-gene-0.29 augustus_masked-scaffold10372-abinit-gene-0.6 maker-scaffold2703-snap-gene-1.62 maker-scaffold6676-snap-gene-0.27 maker-scaffold16247-augustus-gene-0.4
maker-scaffold458-snap-gene-2.35 maker-scaffold8-augustus-gene-0.50 maker-scaffold5907-augustus-gene-1.31 snap_masked-scaffold3423-abinit-gene-1.4 snap_masked-scaffold520-abinit-gene-3.15 maker-scaffold5202-augustus-gene-0.43 maker-scaffold105-augustus-gene-4.40 augustus_masked-scaffold6167-abinit-gene-1.7 augustus_masked-scaffold1587-abinit-gene-0.7 maker-scaffold4873-augustus-gene-0.21 snap_masked-scaffold900-abinit-gene-0.19 maker-scaffold4519-augustus-gene-0.31 maker-scaffold127-snap-gene-0.20 maker-scaffold404-augustus-gene-2.37 maker-scaffold4651-augustus-gene-0.23 maker-scaffold8810-augustus-gene-0.35 maker-scaffold346-augustus-gene-1.31 snap_masked-scaffold5744-abinit-gene-1.7 maker-scaffold2466-augustus-gene-1.40 maker-scaffold11270-snap-gene-0.37 maker-scaffold4852-augustus-gene-0.16 maker-scaffold5436-augustus-gene-1.36 snap_masked-scaffold3785-abinit-gene-0.31 maker-scaffold7689-augustus-gene-0.45 maker-scaffold469-augustus-gene-0.20
